Fatty Acid Degradation in Roseomonas gilardii U14 5
Subsystem of EMBL GEMs Roseomonas gilardii U14 5, a genome-scale metabolic model of Roseomonas gilardii U14 5. It holds 3 reactions and 6 genes.
The model file names no subsystems; reactions are grouped by the subsystem or pathway that their identifiers have in BiGG, VMH, KEGG or MetaCyc, so a group may be only a fragment of its pathway.

- Crotonoyl-CoA + H+ + Nicotinamide adenine dinucleotide - reduced → Butanoyl-CoA + Nicotinamide adenine dinucleotide in the cytosol. Acyl-CoA dehydrogenase (butanoyl-CoA) (EC 1.3.99.2), encoded by WP_075798834.1 or WP_075800429.1.
- H+ + Trans-Hex-2-enoyl-CoA + Nicotinamide adenine dinucleotide - reduced → Hexanoyl-CoA (n-C6:0CoA) + Nicotinamide adenine dinucleotide in the cytosol. Acyl-CoA dehydrogenase (hexanoyl-CoA) (EC 1.3.1.44), encoded by WP_075800429.1.
- ATP + Coenzyme A + Tetradecanoate (n-C14:0) → AMP + Diphosphate + Tetradecanoyl-CoA (n-C14:0CoA) in the cytosol. Fatty acid  CoA ligase  tetradecanoate, encoded by WP_075796864.1 or WP_075799212.1 or WP_075800318.1 or WP_075800344.1.